Phosphatidylglycerol biosynthesis in Candidozyma pseudohaemuli

Class: Phospholipid metabolism. Proteins placed by automatic annotation (unreviewed entries).

Sub-pathway: phosphatidylglycerol from CDP-diacylglycerol
Step 1 of 2: CDP-diacylglycerol--glycerol-3-phosphate 1-phosphatidyltransferase (EC 2.7.8.5). Genes: C7M61_001583 (A0A2P7YUY8)
  a CDP-1,2-diacyl-sn-glycerol + sn-glycerol 3-phosphate = a 1,2-diacyl-sn-glycero-3-phospho-(1'-sn-glycero-3'-phosphate) + CMP + H(+) [RHEA:12593]
